Efferocytosis - Luidia clathrata (European starfish)
KEGG pathway arun04148
Organism: Luidia clathrata (European starfish) (Eukaryotes > Animals > other Deuterostomes > Echinoderms)
Projected from a reference pathway through KEGG orthologs, so not all of it need apply to this organism.
Class: Cellular Processes > Transport and catabolism

## Interactions and regulation (reference wiring, genes placed by orthology)
117303537 [CASP3] activates 117304866 [XKR4_6_7].
117303537 [CASP3] inhibits 117293271 [DRS2]/117298490 [ATP11].
117304866 [XKR4_6_7] binds 117295471 [BSG].
117304866 [XKR4_6_7] changes state to Phosphatidylserine.
Phosphatidylserine binds 117299090 [MFGE8]/117299635 [MFGE8]/117303957 [MFGE8] and 117306203 [STAB2].
117306203 [STAB2] binds 117288563 [GULP1].
117288563 [GULP1] activates 117292109 [RAC1]/117292110 [RAC1]/117298312 [RAC1].
117293271 [DRS2]/117298490 [ATP11] binds 117290385 [TMEM30].
117293271 [DRS2]/117298490 [ATP11] changes state to Phosphatidylserine.
117291744 [ANO5]/117302167 [ANO7] changes state to Phosphatidylserine.
117298016 [CALR] binds 117291643 [LRP1].
117291643 [LRP1] binds 117288563 [GULP1].
Prostaglandin E2 activates 117291752 [PTGER4]/117298069 [PTGER4].
117291752 [PTGER4]/117298069 [PTGER4] indirectly activates 117300361 [CREB1].
117299995 [ITGB3] group (117299995 [ITGB3], 117300026 [ITGB3], 117299845 [ITGB5], 117300258 [ITGB5]) binds 117304499 [PTK2].
117287834 [MEGF10_11] binds 117288563 [GULP1].
117301348 [JAK2] phosphorylates 117289998 [ERK].
117296124 [MAP2K1] phosphorylates 117289998 [ERK].
117289998 [ERK] indirectly induces expression of 117290094 [ATP2A].
117290094 [ATP2A] indirectly inhibits 117303945 [CAMK2].
117303945 [CAMK2] phosphorylates 117306750 [P38].
117299432 [CRK] activates 117294784 [DOCK1] by binding.
117294784 [DOCK1] activates 117292109 [RAC1]/117292110 [RAC1]/117298312 [RAC1].
117289554 [ELMO1] binds 117294784 [DOCK1].
117291137 [RAB5B] binds 117299281 [VPS3] group (117299281 [VPS3], 117291640 [VPS8], 117300852 [VPS11], 117288551 [VPS16], 117290902 [VPS18], 117290795 [VPS33A]).
S-Adenosyl-L-methionine activates 117300997 [DNMT3].
117300997 [DNMT3] indirectly inhibits 117295044 [DUSP2S]/117304304 [DUSP2S].
117295044 [DUSP2S]/117304304 [DUSP2S] inhibits 117289998 [ERK].
NAD+ activates 117303765 [SIRT1].
117302207 [PQLC2] changes state to L-Arginine.
117300852 [VPS11] group (117300852 [VPS11], 117288551 [VPS16], 117290902 [VPS18], 117290795 [VPS33A], 117297966 [VPS39], 117299951 [VPS41]) binds 117306628 [RAB7A].
117291939 [LIPA]/117303912 [LIPA] activates 117291254 [NR1H3] and 117290031 [NR1C3]/117291865 [NR1C3].
117288742 [LYPLA3] activates 117290031 [NR1C3]/117291865 [NR1C3].
117290031 [NR1C3]/117291865 [NR1C3] binds 117305841 [RXRA].
117290031 [NR1C3]/117291865 [NR1C3] induces expression of 117299090 [MFGE8]/117299635 [MFGE8]/117303957 [MFGE8].

## Genes
117303537: caspase-3-like [K02187; EC 3.4.22.56]
117293057: caspase-7-like [K04397; EC 3.4.22.60]
117296343: caspase-3-like isoform X1 [K04397; EC 3.4.22.60]
117292971: sphingosine kinase 2-like [K04718; EC 2.7.1.91]
117292905: 85/88 kDa calcium-independent phospholipase A2-like [K16343; EC 3.1.1.4]
117300698: ADAM 17-like protease [K06059; EC 3.4.24.86]
117288092: disintegrin and metalloproteinase domain-containing protein 10-like [K06704; EC 3.4.24.81]
117288282: disintegrin and metalloproteinase domain-containing protein 10-like [K06704; EC 3.4.24.81]
117288283: disintegrin and metalloproteinase domain-containing protein 10-like [K06704; EC 3.4.24.81]
117293462: hypoxia-inducible factor 1-alpha-like [K08268]
117295395: aryl hydrocarbon receptor nuclear translocator-like isoform X1 [K09097]
117301348: tyrosine-protein kinase JAK1-like isoform X1 [K04447; EC 2.7.10.2]
117289998: mitogen-activated protein kinase 1-like [K04371; EC 2.7.11.24]
117290031: nuclear receptor subfamily 1 group D member 1-like isoform X1 [K08530]
117291865: peroxisome proliferator-activated receptor delta-like [K08530]
117305841: retinoic acid receptor RXR-alpha-B-like isoform X1 [K08524]
117299090: lactadherin-like [K17253]
117299635: lactadherin-like [K17253]
117303957: lactadherin-like [K17253]
117307281: thrombospondin-1-like [K16857]
117296124: dual specificity mitogen-activated protein kinase kinase 1-like [K04368; EC 2.7.12.2]
117291752: prostaglandin E2 receptor EP4 subtype-like [K04261]
117298069: prostaglandin E2 receptor EP4 subtype-like [K04261]
117300997: DNA (cytosine-5)-methyltransferase 3A-like isoform X1 [K17398; EC 2.1.1.37]
117300361: cAMP-responsive element modulator-like isoform X1 [K05870]
117290094: calcium-transporting ATPase sarcoplasmic/endoplasmic reticulum type-like isoform X1 [K05853; EC 7.2.2.10]
117303945: calcium/calmodulin-dependent protein kinase type II delta chain-like [K04515; EC 2.7.11.17]
117306750: mitogen-activated protein kinase 14B-like [K04441; EC 2.7.11.24]
117299969: allene oxide synthase-lipoxygenase protein-like [K00461; EC 1.13.11.34]
117299972: allene oxide synthase-lipoxygenase protein-like [K00461; EC 1.13.11.34]
117300117: arachidonate 5-lipoxygenase-like [K00461; EC 1.13.11.34]
117300200: arachidonate 5-lipoxygenase-like [K00461; EC 1.13.11.34]
117300341: arachidonate 5-lipoxygenase-like [K00461; EC 1.13.11.34]
117295044: dual specificity protein phosphatase 4-like [K04459; EC 3.1.3.16, 3.1.3.48]
117304304: dual specificity protein phosphatase 6-like [K04459; EC 3.1.3.16, 3.1.3.48]
117291744: anoctamin-4-like isoform X1 [K19480]
117302167: anoctamin-7-like isoform X1 [K19501]
117295471: basigin-like isoform X1 [K06535]
117304866: XK-related protein 4-like [K26811]
117293271: probable phospholipid-transporting ATPase IA isoform X1 [K14802; EC 7.6.2.1]
117298490: probable phospholipid-transporting ATPase IF isoform X1 [K26934; EC 7.6.2.1]
117290385: cell cycle control protein 50A-like isoform X1 [K26935]
117299995: integrin beta-PS-like [K06493]
117300026: integrin beta-1-B-like [K06493]
117299845: integrin beta-1-like [K06588]
117300258: integrin beta-1-like [K06588]
117306203: stabilin-2-like isoform X1 [K19013]
117304499: focal adhesion kinase 1-like isoform X1 [K05725; EC 2.7.10.2]
117299432: crk-like protein [K04438]
117289554: engulfment and cell motility protein 1-like isoform X1 [K12366]
117294784: dedicator of cytokinesis protein 1-like isoform X1 [K13708]
117292109: ras-related C3 botulinum toxin substrate 1-like [K04392]
117292110: ras-related C3 botulinum toxin substrate 1 [K04392]
117298312: ras-related protein Rac1-like [K04392]
117298016: calreticulin-like [K08057]
117291643: low-density lipoprotein receptor-related protein 1-like isoform X1 [K04550]
117287834: multiple epidermal growth factor-like domains protein 10 isoform X1 [K24068]
117288563: PTB domain-containing engulfment adapter protein 1-like [K23285]
117291137: ras-related protein Rab-5B-like [K07888]
117299281: transforming growth factor-beta receptor-associated protein 1-like [K20177]
117291640: vacuolar protein sorting-associated protein 8 homolog [K20178]
117300852: vacuolar protein sorting-associated protein 11 homolog [K20179]
117288551: vacuolar protein sorting-associated protein 16 homolog [K20180]
117290902: vacuolar protein sorting-associated protein 18 homolog [K20181]
117290795: vacuolar protein sorting-associated protein 33A-like [K20182]
117302908: ras-related protein Rab-14 [K07881]
117297966: vam6/Vps39-like protein isoform X1 [K20183]
117299951: vacuolar protein sorting-associated protein 41 homolog isoform X1 [K20184]
117306628: ras-related protein Rab-7a [K07897; EC 3.6.5.2]
117302207: lysosomal amino acid transporter 1 homolog [K23678]
117293414: arginase, hepatic-like [K01476; EC 3.5.3.1]
117304379: ornithine decarboxylase-like [K01581; EC 4.1.1.17]
117304670: ornithine decarboxylase-like [K01581; EC 4.1.1.17]
117305701: ornithine decarboxylase-like [K01581; EC 4.1.1.17]
117291254: oxysterols receptor LXR-alpha-like [K08536]
117287829: carnitine O-palmitoyltransferase 1, liver isoform-like [K08765; EC 2.3.1.21]
117291727: carnitine O-palmitoyltransferase 1, liver isoform-like isoform X1 [K08765; EC 2.3.1.21]
117289303: cytochrome b-c1 complex subunit Rieske, mitochondrial-like [K00411; EC 7.1.1.8]
117303765: NAD-dependent protein deacetylase sirtuin-1-like [K11411; EC 2.3.1.286]
117291939: gastric triacylglycerol lipase-like [K01052; EC 3.1.1.13]
117303912: gastric triacylglycerol lipase-like [K01052; EC 3.1.1.13]
117288742: group XV phospholipase A2-like [K06129; EC 3.1.1.5]
117302332: solute carrier family 2, facilitated glucose transporter member 3-like [K07299]
117302253: tyrosine-protein phosphatase non-receptor type 11-like isoform X1 [K07293; EC 3.1.3.48]
